Polycyclic aromatic hydrocarbon degradation in Eikenella longinqua
Subsystem of 1795827.3 (emmamglass/ProbioticsAndWomensHealth), a genome-scale metabolic model of Eikenella longinqua. It holds 4 reactions and 1 gene.
The model file names no subsystems; reactions are grouped by the subsystem or pathway that their identifiers have in BiGG, VMH, KEGG or MetaCyc, so a group may be only a fragment of its pathway.
Gene identifiers with a prefix, such as ebt:EBL_c34260, appear to be sequence matches in KEGG and can belong to other species.

reaction | equation | compartment | EC | gene rule | PMID
anthracene,NADH:oxygen oxidoreductase (1,2-hydroxylating) | Anthracene + NADH + O2 + H+ → cis-1,2-Anthracenediol + NAD | cytosol | 1.14.12.12 | ebt:EBL_c34260 | -
R09159 | Benzpyrene + NADH + O2 + H+ → Benzo[a]pyrene-cis-9,10-dihydrodiol + NAD | cytosol | 1.14.12.12 | ebt:EBL_c34260 | -
rxn11655 | Fluorene + NADH + O2 + H+ → (+)-(1R,2S)-cis-3,4-Dihydroxy-3,4-dihyd + NAD | cytosol | 1.14.12.12 | ebt:EBL_c34260 | -
Fluorene,Nadh:Oxygen Oxidoreductase | NADH + O2 + H+ + Fluorene → 9-Fluorenol + H2O + NAD | cytosol | 1.14.-.-, 1.14.12.-, 1.14.12.12 | ebt:EBL_c34260 | -